Hydrogen sulfide biosynthesis in Phaeovibrio sulfidiphilus

Class: Sulfur metabolism. Proteins placed by automatic annotation (unreviewed entries).

Sub-pathway: sulfite from sulfate
Step 1 of 3: sulfate adenylyltransferase (EC 2.7.7.4). Genes: cysD (IHV25_06280, A0A8J6YJ41)
  sulfate + ATP + H(+) = adenosine 5'-phosphosulfate + diphosphate [RHEA:18133]
Step 1 of 3: sulfate adenylyltransferase (EC 2.7.7.4); adenylyl-sulfate kinase (EC 2.7.1.25). Genes: cysC (IHV25_06275, A0A8J6YML7)
  sulfate + ATP + H(+) = adenosine 5'-phosphosulfate + diphosphate [RHEA:18133]
  adenosine 5'-phosphosulfate + ATP = 3'-phosphoadenylyl sulfate + ADP + H(+) [RHEA:24152]
